Organism: Pseudomonas spelaei. Proteins placed by automatic annotation (unreviewed entries).

Member: acyl phosphate:glycerol-3-phosphate acyltransferase (EC 2.3.1.275). Genes: plsY (GNF76_17900, A0A6I3WG80)
  an acyl phosphate + sn-glycerol 3-phosphate = a 1-acyl-sn-glycero-3-phosphate + phosphate [RHEA:34075]
Member: phosphate acyltransferase (EC 2.3.1.274). Genes: plsX (GNF76_10885, A0A6I3WBW1)
  a fatty acyl-[ACP] + phosphate = an acyl phosphate + holo-[ACP] [RHEA:42292]

Pathway: phospholipid metabolism (lipid metabolism) in Pseudomonas spelaei.
